# Gse1
Organism: Rattus norvegicus (translated from human by orthology)
Evidence: text mining, prediction, high-throughput screens or automatic expansion of pathway diagrams; not curated as such by hand
Identifier: A0A8I6AG34

Text-mined or predicted regulation:
1. Transcription factors without a cited paper, each regulates transcription of Gse1: A0A0A0MY02, A0A0G2JSI8, A0A0G2K331, A0A0G2K7Q3, A0A8I5ZJF5, A0A8I5ZMT2, A0A8I5ZY95, A0A8I6AE94, A0A8I6AMA1, A0A8I6APA0, A0A8I6GBK7, A6HB98, A6HC66, A6HID6, A6HIJ2, A6HJ62, A6HRJ3, A6HTZ6, A6I0N3, A6IHA5, A6ILF7, A6IUK8, A6IXY6, A6JIQ4, A6JL60, A6JL80, A6JMJ5, A6JX14, A6JXS1, A6K0R2, A6K2T4, A6K4S7, A6K7B1, A6KCI3, Adnp, Arid2, Arid3a, Arnt, Ascl1, Atf2, Atf3, Atf4, Atf7, B0BMU5, Batf, Bcl11a, Bcl6, Bhlhe40, Cdx2, Cebpb, Cebpd, Clock, Creb1, Creb3l1, Crem, Cux1, E2f5, E2f6, Ebf1, Elk1, Eomes, Erg, Esr2, Esrra, Etv1, Etv6, F7EYG9, Fli1, Fosl1, Fosl2, Foxj2, Foxk2, Foxm1, Foxo1, Foxp2, Gata4, Gata6, Grhl2, Gtf2b, Hbp1, Hhex, Hmbox1, Hnf4g, Hsf1, Ikzf1, Irf1, Irf2, Irf9, Jun, Jund, Kdm5b, Klf1, Klf5, Klf6, Lyl1, Maf, Mafb, Maff, Mafg, Max, Mbd1, Mbd3, Meis1, Meis2, Mnt, Mxi1, Myc, Mynn, Myod1, Ncoa3, Neurod1, Nfe2, Nfe2l2, Nfic, Nfkb1, Nfkb2, Nfya, Nme2, Nr1h2, Nr2c2, Nr2f1, Nr2f2, Nr2f6, Nr3c1, Nr4a1, Nr5a2, Nrf1, Nrif1, Onecut1, Pax5, Pdx1, Pgr, Pknox1, Prox1, Q6MG87, Rbpj, Rela, Relb, Runx2, Runx3, Setdb1, Six5, Smad1, Smad3, Smad5, Snai2, Sox11, Sox13, Sox6, Sox9, Sp1, Sp4, Spi1, Srebf1, Srebf2, Tbp, Tcf3, Tcf7, Tcf7l2, Tead4, Terf1, Tfap2a, Tfdp1, Thap1, Tp53, Tp63, Twist1, Usf2, Yy1, Zc3h8, Zeb2, Zfp1007l1, Zfp273l-ps1, Zfp318, Zfp644, Zfp658, Zhx2, Zkscan1, Znf143, Znf24, Znf740, Znf750 [ReMap, DoRothEA confidence D]; A0A8I5ZMQ8, Foxa1, Gata3 [ENCODE-proximal, PAZAR, ReMap, DoRothEA confidence B]; A0A8I5ZW83, A0A8I6ADX8 [JASPAR, ReMap, DoRothEA confidence C]; A6IBW0, A6J8V5, Ep300, Rad21 [ENCODE-proximal]; A6IHU9, Epas1 [PAZAR, DoRothEA confidence D]; A6KC47, E2f4, Esr1, Ets1, Fos, Foxp1, Gata2, Hnf4a, Mitf, Prdm14, Runx1, Tal1, Tfap2c, Zfp263 [PAZAR, ReMap, DoRothEA confidence B]; Etv4, Maz [HOCOMOCO, ReMap, DoRothEA confidence C]; Gata1, Tcf12, Zbtb7a [ENCODE-proximal, ReMap, DoRothEA confidence D]; Ncoa2, Rxra [ARACNe-GTEx, ReMap, DoRothEA confidence C]; Rara [HOCOMOCO, JASPAR, ReMap, DoRothEA confidence C]; Zeb1 [ENCODE-proximal, HOCOMOCO, ReMap, DoRothEA confidence C]